Organism: Pseudonocardia kunmingensis. Proteins placed by automatic annotation (unreviewed entries).

Sub-pathway: 2-amino-4-hydroxy-6-hydroxymethyl-7,8-dihydropteridine diphosphate from 7,8-dihydroneopterin triphosphate
Step 3 of 4: dihydroneopterin aldolase (EC 4.1.2.25). Genes: FB558_2617 (A0A543E2N5)
  7,8-dihydroneopterin = 6-hydroxymethyl-7,8-dihydropterin + glycolaldehyde [RHEA:10540]
Step 4 of 4: 2-amino-4-hydroxy-6-hydroxymethyldihydropteridine diphosphokinase (EC 2.7.6.3). Genes: FB558_2616 (A0A543E2L5)
  6-hydroxymethyl-7,8-dihydropterin + ATP = (7,8-dihydropterin-6-yl)methyl diphosphate + AMP + H(+) [RHEA:11412]

Sub-pathway: 7,8-dihydrofolate from 2-amino-4-hydroxy-6-hydroxymethyl-7,8-dihydropteridine diphosphate and 4-aminobenzoate
Step 1 of 2: dihydropteroate synthase (EC 2.5.1.15). Genes: FB558_2618 (A0A543E2K1)
  (7,8-dihydropterin-6-yl)methyl diphosphate + 4-aminobenzoate = 7,8-dihydropteroate + diphosphate [RHEA:19949]

Sub-pathway: 5,6,7,8-tetrahydrofolate from 7,8-dihydrofolate
Step 1 of 1: dihydrofolate reductase (EC 1.5.1.3). Genes: FB558_4833 (A0A543DIE3)
  (6S)-5,6,7,8-tetrahydrofolate + NADP(+) = 7,8-dihydrofolate + NADPH + H(+) [RHEA:15009]

Not placed at a step:
Other members. Genes: FB558_7232 (A0A543D4E4)

Pathway: tetrahydrofolate biosynthesis (cofactor biosynthesis) in Pseudonocardia kunmingensis.
